Organism: Clostridium magnum DSM 2767. Proteins placed by automatic annotation (unreviewed entries).

Sub-pathway: L-valine from pyruvate
Step 1 of 4: acetolactate synthase (EC 2.2.1.6). Genes: ilvH (CLMAG_30230, A0A161WHU2), ilvB_2 (CLMAG_30240, A0A161XAH7), ilvB_1 (CLMAG_29680, A0A162SG84)
  2 pyruvate + H(+) = (2S)-2-acetolactate + CO2 [RHEA:25249]
Step 2 of 4: ketol-acid reductoisomerase (NADP(+)) (EC 1.1.1.86); ketol-acid reductoisomerase [NAD(P)(+)] (EC 1.1.1.383). Genes: ilvC_1 (CLMAG_29690, A0A162SG96), ilvC_2 (CLMAG_30290, A0A162SHM8)
  (2R)-2,3-dihydroxy-3-methylbutanoate + NADP(+) = (2S)-2-acetolactate + NADPH + H(+) [RHEA:22068]
  (2R,3R)-2,3-dihydroxy-3-methylpentanoate + NADP(+) = (S)-2-ethyl-2-hydroxy-3-oxobutanoate + NADPH + H(+) [RHEA:13493]
Step 3 of 4: dihydroxy-acid dehydratase (EC 4.2.1.9). Genes: ilvD_3 (CLMAG_39680, A0A162SCF6)
  (2R,3R)-2,3-dihydroxy-3-methylpentanoate = (S)-3-methyl-2-oxopentanoate + H2O [RHEA:27694]
  (2R)-2,3-dihydroxy-3-methylbutanoate = 3-methyl-2-oxobutanoate + H2O [RHEA:24809]
Step 4 of 4: branched-chain-amino-acid transaminase (EC 2.6.1.42). Genes: ilvE (CLMAG_39710, A0A162SCI9)
  L-isoleucine + 2-oxoglutarate = (S)-3-methyl-2-oxopentanoate + L-glutamate [RHEA:24801]
  L-valine + 2-oxoglutarate = 3-methyl-2-oxobutanoate + L-glutamate [RHEA:24813]
  L-leucine + 2-oxoglutarate = 4-methyl-2-oxopentanoate + L-glutamate [RHEA:18321]

Pathway: L-valine biosynthesis (amino-acid biosynthesis) in Clostridium magnum DSM 2767.
